One subsystem of Planktothrix_mougeotii_NIVA-CYA_405_net_KBase_model (jackmeersman/ComputationalBiologyResearch), a genome-scale metabolic model of Planktothrix mougeotii: 5 reactions and 11 genes.
The model file names no subsystems; reactions are grouped by the subsystem or pathway that their identifiers have in BiGG, VMH, KEGG or MetaCyc, so a group may be only a fragment of its pathway.

1. ATP:D-tagatose-6-phosphate 1-phosphotransferase, EC 2.7.1.11, 2.7.1.144, 2.7.1.56
   ATP + D-Tagatose 6-phosphate ⇌ ADP + H+ + D-Tagatose 1,6-biphosphate  (cytosol_0)
   Genes: kb|g.215939.CDS.2493 or kb|g.215939.CDS.4165

2. UDPglucose 4-epimerase, EC 5.1.3.2
   UDP-glucose ⇌ UDP-galactose  (cytosol_0)
   Genes: kb|g.215939.CDS.2529 or kb|g.215939.CDS.3273 or kb|g.215939.CDS.3388 or kb|g.215939.CDS.2291

3. UTP alpha D galactose 1 phosphate uridylyltransferase, EC 2.7.7.10
   UTP + D-Galactose 1-phosphate ⇌ PPi + UDP-galactose  (cytosol_0)
   Genes: kb|g.215939.CDS.2960

4. sucrose glucohydrolase, EC 3.2.1.10, 3.2.1.20, 3.2.1.48
   H2O + Sucrose → D-Glucose + D-Fructose  (cytosol_0)
   Genes: kb|g.215939.CDS.5143 or kb|g.215939.CDS.3575 or kb|g.215939.CDS.3195

5. 2 dehydro 3 deoxy D galactonate 6 phosphate D glyceraldehyde 3 phosphate lyase pyruvate forming, EC 4.1.2.21, 4.1.2.55
   2-Dehydro-3-deoxy-D-galactonate 6-phosphate ⇌ Pyruvate + Glyceraldehyde3-phosphate  (cytosol_0)
   Genes: kb|g.215939.CDS.1038

Subsystem: Galactose metabolism